One subsystem of EMBL GEMs Microbacterium hominis NBRC 15708, a genome-scale metabolic model of Microbacterium hominis NBRC 15708: 3 reactions and 2 genes.
The model file names no subsystems; reactions are grouped by the subsystem or pathway that their identifiers have in BiGG, VMH, KEGG or MetaCyc, so a group may be only a fragment of its pathway.

- D-Fructose 1-phosphate <=> Dihydroxyacetone phosphate + D-Glyceraldehyde in the cytosol. D Fructose 1 phosphate D glyceraldehyde 3 phosphate lyase (EC 4.1.2.13), encoded by WP_060959019.1.
- H+ [extracellular space] + L-Rhamnose [extracellular space] => H+ [cytosol] + L-Rhamnose [cytosol]. L-rhamnose transport via proton symport, no gene assigned.
- NAD+ + D-Sorbitol => D-Fructose + H+ + NADH in the cytosol. D sorbitol dehydrogenase  D fructose producing (EC 1.1.1.15), encoded by WP_060959867.1.

Genes: WP_060959019.1, WP_060959867.1

Subsystem: Fructose and mannose metabolism